Transport reactions in the metabolic network rhea_HALSA of Halobacterium salinarum (strain ATCC 700922 / JCM 11081 / NRC-1) (Halobacterium halobium)

- fluoride [generic compartment 1] <=> fluoride [generic compartment 2]. Genes: VNG_RS07455 or VNG_RS07460
- L-arginine [generic compartment 1] + L-ornithine [generic compartment 2] <=> L-arginine [generic compartment 2] + L-ornithine [generic compartment 1]. Genes: arcD
